Transferases: transferring nitrogenous groups (EC 2.6) in the metabolic network rhea_AGRFC of Agrobacterium fabrum (strain C58 / ATCC 33970) (Agrobacterium tumefaciens (strain C58))

- pyridoxine 5'-phosphate synthase: 3-amino-2-oxopropyl phosphate + 1-deoxy-D-xylulose 5-phosphate <=> H(+) + pyridoxine 5'-phosphate + phosphate + 2 H2O [generic compartment 1]. Genes: ATU_RS09885. EC 2.6.99.2
- glutamine--fructose-6-phosphate transaminase (isomerizing): beta-D-fructose 6-phosphate + L-glutamine <=> alpha-D-glucosamine 6-phosphate + L-glutamate [generic compartment 1]. Genes: glmS. EC 2.6.1.16
- acetylornithine transaminase: N-acetyl-L-glutamate 5-semialdehyde + L-glutamate <=> 2-oxoglutarate + N(2)-acetyl-L-ornithine [generic compartment 1]. Genes: ATU_RS02055. EC 2.6.1.11
- histidinol-phosphate transaminase: 2-oxoglutarate + L-histidinol phosphate <=> 3-(imidazol-4-yl)-2-oxopropyl phosphate + L-glutamate [generic compartment 1]. Genes: hisC. EC 2.6.1.9
